Valine, leucine and isoleucine degradation - Pseudomonas nanhaiensis
KEGG pathway pnn00280
Organism: Pseudomonas nanhaiensis (Prokaryotes > Bacteria > other Gammaproteobacteria > Halopseudomonas)
Derived from the reference map by orthology, which does not show that the pathway is active here.
Only part of this genome's gene assignments is listed here.
Class: Metabolism > Amino acid metabolism

Leucine degradation, leucine => acetoacetate + acetyl-CoA (module M00036, partly present):
1. L-Leucine <=> 4-Methyl-2-oxopentanoate. L-Leucine + 2-Oxoglutarate <=> 4-Methyl-2-oxopentanoate + L-Glutamate (R01090, EC 2.6.1.42). Catalysed by branched-chain amino acid aminotransferase: KEM63_03660.
2. 4-Methyl-2-oxopentanoate + Enzyme N6-(lipoyl)lysine => [Dihydrolipoyllysine-residue (2-methylpropanoyl)transferase] S-(3-methylbutanoyl)dihydrolipoyllysine. Reaction R07601 then R07602.
3. [Dihydrolipoyllysine-residue (2-methylpropanoyl)transferase] S-(3-methylbutanoyl)dihydrolipoyllysine => 3-Methylbutanoyl-CoA + Enzyme N6-(dihydrolipoyl)lysine. Reaction R04097.
4. Enzyme N6-(dihydrolipoyl)lysine => Enzyme N6-(lipoyl)lysine. Enzyme N6-(dihydrolipoyl)lysine + NAD+ <=> Enzyme N6-(lipoyl)lysine + NADH + H+ (R07618, EC 1.8.1.4). Catalysed by dihydrolipoyl dehydrogenase: lpdA (KEM63_06085).
5. From the product of step 3: 3-Methylbutanoyl-CoA => 3-Methylcrotonyl-CoA. 3-Methylbutanoyl-CoA + FAD <=> 3-Methylcrotonyl-CoA + FADH2 (R04095, EC 1.3.8.4, 1.3.8.7). Catalysed by acyl-CoA dehydrogenase: KEM63_05000, KEM63_05480, KEM63_08605; isovaleryl-CoA dehydrogenase: KEM63_08385.
6. 3-Methylcrotonyl-CoA => 3-Methylglutaconyl-CoA. ATP + 3-Methylcrotonyl-CoA + HCO3- <=> ADP + Orthophosphate + 3-Methylglutaconyl-CoA (R04138, EC 6.4.1.4). Catalysed by 3-methylcrotonyl-CoA carboxylase alpha subunit: KEM63_08400; 3-methylcrotonyl-CoA carboxylase beta subunit: KEM63_08390.
7. 3-Methylglutaconyl-CoA <=> (S)-3-Hydroxy-3-methylglutaryl-CoA. (S)-3-Hydroxy-3-methylglutaryl-CoA <=> 3-Methylglutaconyl-CoA + H2O (R02085, EC 4.2.1.18). Catalysed by methylglutaconyl-CoA hydratase: KEM63_08395.
8. (S)-3-Hydroxy-3-methylglutaryl-CoA => Acetoacetate. (S)-3-Hydroxy-3-methylglutaryl-CoA <=> Acetyl-CoA + Acetoacetate (R01360, EC 4.1.3.4). Catalysed by hydroxymethylglutaryl-CoA lyase: KEM63_00145.

Further reactions:
- L-Leucine <=> 4-Methyl-2-oxopentanoate. L-Leucine + H2O + NAD+ <=> 4-Methyl-2-oxopentanoate + Ammonia + NADH + H+ (R01088, EC 1.4.1.9). Catalysed by leucine dehydrogenase: KEM63_02730.
- (S)-2-Methylbutanoyl-CoA => 2-Methylbut-2-enoyl-CoA. (S)-2-Methylbutanoyl-CoA + Acceptor <=> 2-Methylbut-2-enoyl-CoA + Reduced acceptor (R03172, EC 1.3.8.7). Catalysed by acyl-CoA dehydrogenase: KEM63_05000, KEM63_05480, KEM63_08605.
- 2-Methylbut-2-enoyl-CoA => (2S,3S)-3-Hydroxy-2-methylbutanoyl-CoA. (2S,3S)-3-Hydroxy-2-methylbutanoyl-CoA <=> 2-Methylbut-2-enoyl-CoA + H2O (R04204, EC 4.2.1.17). Catalysed by 3-hydroxyacyl-CoA dehydrogenase / enoyl-CoA hydratase / 3-hydroxybutyryl-CoA epimerase / enoyl-CoA isomerase: fadB (KEM63_09130).
- (2S,3S)-3-Hydroxy-2-methylbutanoyl-CoA <=> 2-Methylacetoacetyl-CoA. (2S,3S)-3-Hydroxy-2-methylbutanoyl-CoA + NAD+ <=> 2-Methylacetoacetyl-CoA + NADH + H+ (R04203, EC 1.1.1.35). Catalysed by 3-hydroxyacyl-CoA dehydrogenase / enoyl-CoA hydratase / 3-hydroxybutyryl-CoA epimerase / enoyl-CoA isomerase: fadB.
- 2-Methylacetoacetyl-CoA => Propanoyl-CoA + Acetyl-CoA. Propanoyl-CoA + Acetyl-CoA <=> CoA + 2-Methylacetoacetyl-CoA (R00927, EC 2.3.1.16). Catalysed by acetyl-CoA acyltransferase: fadA (KEM63_09125).
- Acetyl-CoA <=> Acetoacetyl-CoA. 2 Acetyl-CoA <=> CoA + Acetoacetyl-CoA (R00238, EC 2.3.1.16, 2.3.1.9). Catalysed by acetyl-CoA C-acetyltransferase: KEM63_02830, KEM63_05435, bktB (KEM63_08350), KEM63_14395; acetyl-CoA acyltransferase: fadA.
- 2-Methylpropanoyl-CoA => 2-Methylprop-2-enoyl-CoA. 2-Methylpropanoyl-CoA + Acceptor <=> 2-Methylprop-2-enoyl-CoA + Reduced acceptor (R02661, EC 1.3.8.7). Catalysed by acyl-CoA dehydrogenase: KEM63_05000, KEM63_05480, KEM63_08605.
- 2-Methylprop-2-enoyl-CoA => (S)-3-Hydroxyisobutyryl-CoA. 2-Methylprop-2-enoyl-CoA + H2O <=> (S)-3-Hydroxyisobutyryl-CoA (R04224, EC 4.2.1.17). Catalysed by 3-hydroxyacyl-CoA dehydrogenase / enoyl-CoA hydratase / 3-hydroxybutyryl-CoA epimerase / enoyl-CoA isomerase: fadB.
- (S)-Methylmalonate semialdehyde => Methylmalonate. (S)-Methylmalonate semialdehyde + NAD+ + H2O <=> Methylmalonate + NADH + H+ (R03869, EC 1.2.1.3). Catalysed by aldehyde dehydrogenase (NAD+): KEM63_07855.
- 3-Methylcrotonyl-CoA <=> 3-Hydroxyisovaleryl-CoA. 3-Hydroxyisovaleryl-CoA <=> 3-Methylcrotonyl-CoA + H2O (R04137, EC 4.2.1.17). Catalysed by 3-hydroxyacyl-CoA dehydrogenase / enoyl-CoA hydratase / 3-hydroxybutyryl-CoA epimerase / enoyl-CoA isomerase: fadB.
- Acetoacetate => Acetoacetyl-CoA. ATP + Acetoacetate + CoA <=> AMP + Diphosphate + Acetoacetyl-CoA (R01357, EC 6.2.1.16). Catalysed by acetoacetyl-CoA synthetase: KEM63_08405.
- L-Valine <=> 3-Methyl-2-oxobutanoic acid. L-Valine + 2-Oxoglutarate <=> 3-Methyl-2-oxobutanoic acid + L-Glutamate (R01214, EC 2.6.1.42). Catalysed by branched-chain amino acid aminotransferase: KEM63_03660.
- L-Valine <=> 3-Methyl-2-oxobutanoic acid. L-Valine + H2O + NAD+ <=> 3-Methyl-2-oxobutanoic acid + Ammonia + NADH + H+ (R01434, EC 1.4.1.9). Catalysed by leucine dehydrogenase: KEM63_02730.
- 2-Methyl-3-oxopropanoate => Propanoyl-CoA. 2-Methyl-3-oxopropanoate + CoA + NAD+ <=> Propanoyl-CoA + CO2 + NADH + H+ (R00922, EC 1.2.1.27). Catalysed by malonate-semialdehyde dehydrogenase (acetylating) / methylmalonate-semialdehyde dehydrogenase: KEM63_00695.
- L-Isoleucine <=> (S)-3-Methyl-2-oxopentanoic acid. L-Isoleucine + 2-Oxoglutarate <=> (S)-3-Methyl-2-oxopentanoic acid + L-Glutamate (R02199, EC 2.6.1.42). Catalysed by branched-chain amino acid aminotransferase: KEM63_03660.
- L-3-Aminoisobutanoate <=> (S)-Methylmalonate semialdehyde. L-Alanine + (S)-Methylmalonate semialdehyde <=> Pyruvate + L-3-Aminoisobutanoate (R04187, EC 2.6.1.18). Catalysed by beta-alanine--pyruvate transaminase: KEM63_00700.
